Type II secretion/Type IV pili in Telluria mixta ACM 1762

Genome GCF_029223865.1 (Betaproteobacteria); 23 of 27 orthologous groups present.

- FimT, Type IV pilus assembly protein FimT or FimU (COG4970): P0M04_RS07910 (WP_259448351.1, 158 aa), P0M04_RS22775 (WP_259449502.1, 151 aa), P0M04_RS32470 (WP_259452062.1, 186 aa)
- GspC, Type II secretion system/type IV pili GspC/PulC/PilP protein, contains PDZ domain (COG3031): P0M04_RS07860 (WP_259448342.1, 242 aa)
- GspD, Type II/type III secretion systems/type IV pilus secretin GspD/PulD/PilQ/YscC/InvG/EscC/HrcC,GspD/ SctC family (COG1450): P0M04_RS07875 (WP_259448345.1, 785 aa), P0M04_RS27995 (WP_259451074.1, 612 aa)
- GspE, Type II secretion system/type IV pilus assembly ATPase GspE/PulE/PilB (COG2804): P0M04_RS00285 (WP_259452937.1, 563 aa), P0M04_RS03200 (WP_259448789.1, 577 aa), P0M04_RS07870 (WP_259448344.1, 474 aa), P0M04_RS14630 (WP_259449981.1, 590 aa), P0M04_RS16775 (WP_259452755.1, 797 aa), P0M04_RS28035 (WP_259451067.1, 568 aa)
- GspF, Type II secretion system/type IV pilus membrane platform protein GspF/PulF/PilC (COG1459): P0M04_RS00290 (WP_259452936.1, 395 aa), P0M04_RS03205 (WP_259448788.1, 412 aa), P0M04_RS07865 (WP_259448343.1, 406 aa), P0M04_RS28030 (WP_259451068.1, 415 aa)
- GspL, Type II secretion system/type IV pilus alignment protein GspL/PulL/PilM (COG4972): P0M04_RS06900 (WP_259448202.1, 357 aa), P0M04_RS28015 (WP_259451070.1, 315 aa)
- GspM, Type II secretion system/type IV pilus alignment protein GspM/PulM/PilN (COG3166): P0M04_RS06895 (WP_259448201.1, 204 aa)
- GspN, Type II secretion system protein GspN/PulN (COG6001): P0M04_RS07880 (WP_259448346.1, 257 aa)
- GspO, Type II secretion system/type IV prepilin peptidase GspO/PulO/PilD (COG1989): P0M04_RS03265 (WP_259448779.1, 287 aa), P0M04_RS20520 (WP_259447269.1, 194 aa)
- GspO, Type II secretion system/type IV prepilin peptidase GspO/PulO/PilD (COG2165): P0M04_RS00245 (WP_259452944.1, 238 aa), P0M04_RS00250 (WP_259452943.1, 126 aa), P0M04_RS00255 (WP_259452942.1, 159 aa), P0M04_RS00295 (WP_259452935.1, 147 aa), P0M04_RS01670 (WP_259449056.1, 186 aa), P0M04_RS07905 (WP_259448502.1, 126 aa), P0M04_RS07915 (WP_259448352.1, 151 aa), P0M04_RS25255 (WP_259452279.1, 287 aa), P0M04_RS25265 (WP_259452281.1, 159 aa), P0M04_RS28020 (WP_281042119.1, 172 aa)
- ComE, Type II secretion system/DNA uptake membrane channel ComE/HofQ (COG4796): P0M04_RS00260 (WP_307727387.1, 712 aa), P0M04_RS06880 (WP_259448198.1, 717 aa)
- PulJ, Type II secretion system protein PulJ/XcpW (COG4795): P0M04_RS07900 (WP_259448350.1, 224 aa)
- PilO, Type II secretion system/type IV pilus alignment protein PilO (COG3167): P0M04_RS06890 (WP_259448200.1, 222 aa)
- FimV, Type IV pilus assembly protein FimV (COG3170): P0M04_RS00910 (WP_259452364.1, 382 aa), P0M04_RS16650 (WP_259452894.1, 983 aa)
- PilA, Type IV pilus major pilin PilA (COG4969): P0M04_RS11745 (WP_281042407.1, 154 aa)
- PilE, Type IV pilus minor pilin/pseudopilin PilE (COG4968): P0M04_RS22770 (WP_281042075.1, 136 aa), P0M04_RS32475 (WP_259452061.1, 148 aa)
- PilF, Type IV pilus assembly pilotin PilF, contains TPR repeats (COG3063): P0M04_RS07595 (WP_259448298.1, 544 aa), P0M04_RS08125 (WP_259448384.1, 926 aa), P0M04_RS12310 (WP_259450751.1, 392 aa), P0M04_RS17490 (WP_259447804.1, 269 aa), P0M04_RS25205 (WP_259452270.1, 929 aa)
- PilJ, PilJ domain of type IV pilus chemoreceptor PilJ (COG6004): P0M04_RS12920 (WP_259449670.1, 780 aa)
- PilT, Type IV pilus retraction ATPase PilT/PilU (COG2805): P0M04_RS03945 (WP_259448658.1, 347 aa), P0M04_RS31890 (WP_259452577.1, 373 aa)
- PilV, Type IV pilus minor pilin/pseudopilin PilV (COG4967): P0M04_RS22780 (WP_281042076.1, 190 aa), P0M04_RS25260 (WP_259452280.1, 155 aa), P0M04_RS32490 (WP_259452058.1, 184 aa)
- PilW, Type IV pilus minor pilin/pseudopilin PilW (COG4966): P0M04_RS22785 (WP_259449500.1, 348 aa), P0M04_RS32485 (WP_259452059.1, 300 aa)
- PilX, Type IV pilus assembly protein PilX (COG4726): P0M04_RS32480 (WP_259452060.1, 264 aa)
- PilY1, Type IV pilus tip-associated adhesin PilY1 (COG3419): P0M04_RS22795 (WP_259449498.1, 1331 aa)
Not found in this genome: EpsS (COG6003), GspS (COG6002), PilX2 (COG6006), PilY2 (COG6005)
